Organism: Bacillus mesophilum. Proteins placed by automatic annotation (unreviewed entries).

Member: 3-hydroxyacyl-CoA dehydrogenase (EC 1.1.1.35). Genes: F7732_12360 (A0A7V7RMW3)
  a (3S)-3-hydroxyacyl-CoA + NAD(+) = a 3-oxoacyl-CoA + NADH + H(+) [RHEA:22432]

Pathway: fatty acid beta-oxidation (lipid metabolism) in Bacillus mesophilum.
